Carbohydrate-active enzymes of one genome, by CAZy family (locus or protein name [GenBank protein]).
Glycoside Hydrolases (GH) in 9 proteins; GlycosylTransferases (GT) in 24 proteins; Carbohydrate Esterases (CE) in 1 proteins; Carbohydrate-Binding Modules (CBM) in 3 proteins

GH3
  A6L20_10920 [ANX82877.1]
GH23
  A6L20_07160 [ANX82240.1]
  A6L20_04430 [ANX81790.1]
GH23+CBM50+CBM50
  A6L20_03565 [ANX81641.1]
GH65
  A6L20_06465 [ANX82124.1]
GH102
  A6L20_08500 [ANX82456.1]
GH103
  A6L20_03485 [ANX81625.1]
GH108
  A6L20_02415 [ANX81446.1]
GHnc
  A6L20_09850 [ANX82689.1]
GT2
  A6L20_03220 (fragment) [ANX81582.1]
  A6L20_05695 [ANX81985.1]
  A6L20_03215 (fragment) [ANX81581.1]
  A6L20_07050 [ANX82220.1]
GT4
  A6L20_10565 [ANX82813.1]
  A6L20_05700 [ANX81986.1]
  A6L20_10570 [ANX82814.1]
  A6L20_01335 (fragment) [ANX82945.1]
  A6L20_09590 [ANX83076.1]
GT4+GT97
  A6L20_08765 [ANX82499.1]
GT9
  A6L20_08330 [ANX82428.1]
  A6L20_04765 [ANX81844.1]
GT19
  A6L20_09445 [ANX82621.1]
GT25
  A6L20_07045 [ANX82219.1]
  A6L20_07035 [ANX82217.1]
GT28
  A6L20_06285 [ANX82093.1]
GT30
  A6L20_08425 [ANX82444.1]
GT51
  A6L20_06630 [ANX82152.1]
  A6L20_10630 [ANX82826.1]
GT52
  A6L20_01870 [ANX81354.1]
GT104
  A6L20_01955 [ANX81367.1]
GT107+GT107
  A6L20_08805 (fragment) [ANX83069.1]
GT119
  A6L20_06290 [ANX83026.1]
CE11
  A6L20_08445 [ANX82447.1]
CBM50
  A6L20_08965 [ANX82536.1]
CBM50+CBM50
  A6L20_04545 [ANX81808.1]

Name of this entry: Neisseria meningitidis M07161.